Fatty acid biosynthesis in Tsuneonella aeria

Class: Lipid metabolism. Proteins placed by automatic annotation (unreviewed entries).

Member: enoyl-[acyl-carrier-protein] reductase (NADH) (EC 1.3.1.9). Genes: fabI (GRI40_09785, A0A6I4THF8)
  a 2,3-saturated acyl-[ACP] + NAD(+) = a (2E)-enoyl-[ACP] + NADH + H(+) [RHEA:10240]
Member: beta-ketoacyl-[acyl-carrier-protein] synthase III (EC 2.3.1.180). Genes: fabH (GRI40_00135, A0A6I4T8U9)
  malonyl-[ACP] + acetyl-CoA + H(+) = 3-oxobutanoyl-[ACP] + CO2 + CoA [RHEA:12080]
Member: 3-oxoacyl-[acyl-carrier-protein] reductase (EC 1.1.1.100). Genes: fabG (GRI40_01645, A0A6I4TB73)
  a (3R)-hydroxyacyl-[ACP] + NADP(+) = a 3-oxoacyl-[ACP] + NADPH + H(+) [RHEA:17397]
Member: beta-ketoacyl-[acyl-carrier-protein] synthase I (EC 2.3.1.41); beta-ketoacyl-[acyl-carrier-protein] synthase II (EC 2.3.1.179). Genes: fabF (GRI40_03995, A0A6I4TCR5)
  a fatty acyl-[ACP] + malonyl-[ACP] + H(+) = a 3-oxoacyl-[ACP] + holo-[ACP] + CO2 [RHEA:22836]
  (9Z)-hexadecenoyl-[ACP] + malonyl-[ACP] + H(+) = 3-oxo-(11Z)-octadecenoyl-[ACP] + holo-[ACP] + CO2 [RHEA:55040]
Other members. Genes: GRI40_05730 (A0A6I4TBK6), acpP (GRI40_04000, A0A6I4TCL1)
